Organism: Fimbriimonas ginsengisoli Gsoil 348. Proteins placed by automatic annotation (unreviewed entries).

Sub-pathway: dimethylallyl diphosphate from (2E)-4-hydroxy-3-methylbutenyl diphosphate
Step 1 of 1: 4-hydroxy-3-methylbut-2-enyl diphosphate reductase (EC 1.17.7.4). Genes: ispH (OP10G_3990, A0A068NUY4)
  isopentenyl diphosphate + 2 oxidized [2Fe-2S]-[ferredoxin] + H2O = (2E)-4-hydroxy-3-methylbut-2-enyl diphosphate + 2 reduced [2Fe-2S]-[ferredoxin] + 2 H(+) [RHEA:24488]
  dimethylallyl diphosphate + 2 oxidized [2Fe-2S]-[ferredoxin] + H2O = (2E)-4-hydroxy-3-methylbut-2-enyl diphosphate + 2 reduced [2Fe-2S]-[ferredoxin] + 2 H(+) [RHEA:24825]

Pathway: dimethylallyl diphosphate biosynthesis (isoprenoid biosynthesis) in Fimbriimonas ginsengisoli Gsoil 348.
